AGORA2 Nocardioides massiliensis GD13: Valine, leucine, and isoleucine metabolism
Organism: Nocardioides massiliensis GD13
36 reactions and 71 genes.
Reactions are grouped by the subsystem they have in other AGORA2 strains.

- (R)-2,3-Dihydroxy-3-methylpentanoate + NADP+ <-> (R)-3-Hydroxy-3-methyl-2-oxopentanoate + H+ + NADPH in the cytoplasm. (R)-2,3-Dihydroxy-3-methylpentanoate:NADP+ oxidoreductase (EC 1.1.1.86), encoded by Nocardioides_massiliensis_GD13.RAST.CDS.4206. MetaNetX MNXR83171.
- (S)-2-Aceto-2-hydroxybutanoate <-> (R)-3-Hydroxy-3-methyl-2-oxopentanoate in the cytoplasm. (S)-2-Aceto-2-hydroxybutanoate isomerase (EC 1.1.1.86, 5.4.99.3), encoded by Nocardioides_massiliensis_GD13.RAST.CDS.4206. MetaNetX MNXR76597.
- 2-methylbutanoyl-CoA(4-) + dihydrolipoamide <-> S-(2-Methylbutanoyl)-dihydrolipoamide + CoA in the cytoplasm. (S)-2-methylbutanoyl-CoA:enzyme N6-(dihydrolipoyl)lysine S-(2-methylbutanoyl)transferase (EC 2.3.1.168), encoded by Nocardioides_massiliensis_GD13.RAST.CDS.4374 or Nocardioides_massiliensis_GD13.RAST.CDS.4076 or Nocardioides_massiliensis_GD13.RAST.CDS.1213 or Nocardioides_massiliensis_GD13.RAST.CDS.2059. MetaNetX MNXR80058.
- dihydrolipoamide + Isovaleryl-CoA <-> S-(2-Methylbutanoyl)-dihydrolipoamide + CoA in the cytoplasm. 3-methylbutanoyl-CoA:enzyme N6-(dihydrolipoyl)lysine (EC 2.3.1.168), encoded by Nocardioides_massiliensis_GD13.RAST.CDS.4374 or Nocardioides_massiliensis_GD13.RAST.CDS.4076 or Nocardioides_massiliensis_GD13.RAST.CDS.2059 or Nocardioides_massiliensis_GD13.RAST.CDS.1213. MetaNetX MNXR80105.
- 2-methylbutanoyl-CoA(4-) + FAD <-> 2-methylcrotonoyl-CoA(4-) + FADH2 in the cytoplasm. (S)-2-methylbutanoyl-coa[c]:acceptor 2,3-oxidoreductase (EC 1.3.8.1, 1.3.8.7, 1.3.99.12), encoded by Nocardioides_massiliensis_GD13.RAST.CDS.1705. MetaNetX MNXR81481.
- 2 2-methylbutanoyl-CoA(4-) + O2 -> 2 2-methylcrotonoyl-CoA(4-) + 2 H2O in the cytoplasm. (S)-2-methylbutanoyl-CoA:oxygen 2,3-oxidoreductase (EC 1.3.8.1), encoded by Nocardioides_massiliensis_GD13.RAST.CDS.1862 or Nocardioides_massiliensis_GD13.RAST.CDS.978 or Nocardioides_massiliensis_GD13.RAST.CDS.3209 or Nocardioides_massiliensis_GD13.RAST.CDS.2216 or Nocardioides_massiliensis_GD13.RAST.CDS.2860 or Nocardioides_massiliensis_GD13.RAST.CDS.3019 or Nocardioides_massiliensis_GD13.RAST.CDS.3214 or Nocardioides_massiliensis_GD13.RAST.CDS.2577 or Nocardioides_massiliensis_GD13.RAST.CDS.396 or Nocardioides_massiliensis_GD13.RAST.CDS.2049 or Nocardioides_massiliensis_GD13.RAST.CDS.2050 or Nocardioides_massiliensis_GD13.RAST.CDS.4222 or Nocardioides_massiliensis_GD13.RAST.CDS.4535 or Nocardioides_massiliensis_GD13.RAST.CDS.3418 or Nocardioides_massiliensis_GD13.RAST.CDS.2051 or Nocardioides_massiliensis_GD13.RAST.CDS.3741 or Nocardioides_massiliensis_GD13.RAST.CDS.1704 or Nocardioides_massiliensis_GD13.RAST.CDS.3215 or Nocardioides_massiliensis_GD13.RAST.CDS.2197. MetaNetX MNXR79601.
- 2 isobutyryl-CoA(4-) + O2 -> 2 2-Methylprop-2-enoyl-CoA + 2 H2O in the cytoplasm. acyl-CoA dehydrogenase (Isobutiryl-CoA) (EC 1.3.8.1), encoded by Nocardioides_massiliensis_GD13.RAST.CDS.1704 or Nocardioides_massiliensis_GD13.RAST.CDS.3215 or Nocardioides_massiliensis_GD13.RAST.CDS.2197 or Nocardioides_massiliensis_GD13.RAST.CDS.3741 or Nocardioides_massiliensis_GD13.RAST.CDS.3418 or Nocardioides_massiliensis_GD13.RAST.CDS.2051 or Nocardioides_massiliensis_GD13.RAST.CDS.2049 or Nocardioides_massiliensis_GD13.RAST.CDS.4222 or Nocardioides_massiliensis_GD13.RAST.CDS.2050 or Nocardioides_massiliensis_GD13.RAST.CDS.4535 or Nocardioides_massiliensis_GD13.RAST.CDS.3214 or Nocardioides_massiliensis_GD13.RAST.CDS.2577 or Nocardioides_massiliensis_GD13.RAST.CDS.396 or Nocardioides_massiliensis_GD13.RAST.CDS.2860 or Nocardioides_massiliensis_GD13.RAST.CDS.3019 or Nocardioides_massiliensis_GD13.RAST.CDS.978 or Nocardioides_massiliensis_GD13.RAST.CDS.1862 or Nocardioides_massiliensis_GD13.RAST.CDS.3209 or Nocardioides_massiliensis_GD13.RAST.CDS.2216. MetaNetX MNXR428.
- FAD + isobutyryl-CoA(4-) <-> 2-Methylprop-2-enoyl-CoA + FADH2 in the cytoplasm. 2-Methylpropanoyl-coa[c]:(acceptor) 2,3-oxidoreductase (EC 1.3.8.1, 1.3.8.7, 1.3.99.12), encoded by Nocardioides_massiliensis_GD13.RAST.CDS.1705. MetaNetX MNXR81485.
- (R)-2,3-Dihydroxy-3-methylbutanoate -> 3-methyl-2-oxobutanoate + H2O in the cytoplasm. dihydroxy-acid dehydratase (2,3-dihydroxy-3-methylbutanoate) (EC 4.2.1.9), encoded by Nocardioides_massiliensis_GD13.RAST.CDS.2076. MetaNetX MNXR68691.
- 3-Carboxy-3-hydroxy-4-methylpentanoate + CoA + H+ <-> 3-methyl-2-oxobutanoate + Acetyl-CoA + H2O in the cytoplasm. 3-methyl-2-oxobutanoate synthase (EC 2.3.3.13, 4.1.3.12), encoded by Nocardioides_massiliensis_GD13.RAST.CDS.3106. MetaNetX MNXR3135.
- H2O + NAD+ + L-valine <-> 3-methyl-2-oxobutanoate + H+ + NADH + Ammonium in the cytoplasm. Valine dehydrogenase (NAD+) (EC 1.4.1.23), encoded by Nocardioides_massiliensis_GD13.RAST.CDS.3496. MetaNetX MNXR93715.
- 2-Oxoglutarate + L-valine <-> 3-methyl-2-oxobutanoate + L-glutamate in the cytoplasm. Valine Transaminase (EC 2.6.1.42, 2.6.1.6), encoded by Nocardioides_massiliensis_GD13.RAST.CDS.4214. KEGG R01214; MetaNetX MNXR96230.
- Pyruvate + L-valine <-> 3-methyl-2-oxobutanoate + L-alanine in the cytoplasm. Valine-pyruvate aminotransferase, reversible (EC 2.6.1.66), encoded by Nocardioides_massiliensis_GD13.RAST.CDS.2189. MetaNetX MNXR5342.
- 2-Oxoglutarate + L-isoleucine <-> 3-methyl-2-oxopentanoate + L-glutamate in the cytoplasm. Isoleucine Transaminase (EC 2.6.1.42), encoded by Nocardioides_massiliensis_GD13.RAST.CDS.4214. Rhea 24804; KEGG R02199; MetaNetX MNXR96228.
- 2-Oxoglutarate + L-leucine <-> 4-methyl-2-oxopentanoate + L-glutamate in the cytoplasm. Leucine Transaminase (EC 2.6.1.42, 2.6.1.6, 2.6.1.67), encoded by Nocardioides_massiliensis_GD13.RAST.CDS.4214. Rhea 18324; KEGG R01090; MetaNetX MNXR96229.
- 4-methyl-2-oxopentanoate + CoA + NAD+ <-> CO2 + Isovaleryl-CoA + NADH in the cytoplasm. 2-oxoisovalerate dehydrogenase (acylating; 4-methyl-2-oxopentaoate) (EC 1.2.1.25), no gene assigned. MetaNetX MNXR3955.
- FAD + Isovaleryl-CoA <-> 3-methylbut-2-enoyl-CoA(4-) + FADH2 in the cytoplasm. 3-Methylbutanoyl-CoA:(acceptor) 2,3-oxidoreductase (EC 1.3.8.4), encoded by Nocardioides_massiliensis_GD13.RAST.CDS.3139 or Nocardioides_massiliensis_GD13.RAST.CDS.4567 or Nocardioides_massiliensis_GD13.RAST.CDS.3143. MetaNetX MNXR81484.
- 3-methylbut-2-enoyl-CoA(4-) + ATP + Bicarbonate <-> trans-3-methylglutaconyl-CoA(5-) + ADP + H+ + phosphate in the cytoplasm. Methylcrotonyl-CoA carboxylase (EC 6.4.1.4), encoded by Nocardioides_massiliensis_GD13.RAST.CDS.3069 or Nocardioides_massiliensis_GD13.RAST.CDS.3142 or (unknown gene and (Nocardioides_massiliensis_GD13.RAST.CDS.2815 or Nocardioides_massiliensis_GD13.RAST.CDS.3141 or Nocardioides_massiliensis_GD13.RAST.CDS.4098)). MetaNetX MNXR3438.
- Hydroxymethylglutaryl-CoA <-> trans-3-methylglutaconyl-CoA(5-) + H2O in the cytoplasm. (S)-3-Hydroxy-3-methylglutaryl-CoA hydro-lyase (EC 4.2.1.18), encoded by Nocardioides_massiliensis_GD13.RAST.CDS.3145. MetaNetX MNXR3519.
- (R)-2,3-Dihydroxy-3-methylpentanoate -> 3-methyl-2-oxopentanoate + H2O in the cytoplasm. Dihydroxy-acid dehydratase (2,3-dihydroxy-3-methylpentanoate) (EC 4.2.1.9), encoded by Nocardioides_massiliensis_GD13.RAST.CDS.2076. MetaNetX MNXR79704.
- dihydrolipoamide + isobutyryl-CoA(4-) <-> S-(2-Methylpropanoyl)-dihydrolipoamide + CoA in the cytoplasm. 2-methylpropanoyl-coa[c]:enzyme N6-(dihydrolipoyl)lysine (EC 2.3.1.168), encoded by Nocardioides_massiliensis_GD13.RAST.CDS.4374 or Nocardioides_massiliensis_GD13.RAST.CDS.2059 or Nocardioides_massiliensis_GD13.RAST.CDS.1213 or Nocardioides_massiliensis_GD13.RAST.CDS.4076. MetaNetX MNXR79575.
- 3-hydroxy-2-methylpropanoate + NAD+ -> 2-methyl-3-oxopropanoate + H+ + NADH in the cytoplasm. 3 hydroxyisobutyrate dehydrogenase (EC 1.1.1.31), encoded by Nocardioides_massiliensis_GD13.RAST.CDS.3278 or Nocardioides_massiliensis_GD13.RAST.CDS.3211 or Nocardioides_massiliensis_GD13.RAST.CDS.666 or Nocardioides_massiliensis_GD13.RAST.CDS.3549 or Nocardioides_massiliensis_GD13.RAST.CDS.4075 or Nocardioides_massiliensis_GD13.RAST.CDS.3567 or Nocardioides_massiliensis_GD13.RAST.CDS.3740. MetaNetX MNXR2960.
- 3-Carboxy-2-hydroxy-4-methylpentanoate + NAD+ <-> 3-Carboxy-4-methyl-2-oxopentanoate + H+ + NADH in the cytoplasm. 3-isopropylmalate dehydrogenase (EC 1.1.1.85), encoded by Nocardioides_massiliensis_GD13.RAST.CDS.4213. MetaNetX MNXR3132.
- 3-Carboxy-2-hydroxy-4-methylpentanoate <-> 2-Isopropylmaleate + H2O in the cytoplasm. 3-isopropylmalate dehydratase (EC 4.2.1.33), encoded by Nocardioides_massiliensis_GD13.RAST.CDS.1448 or Nocardioides_massiliensis_GD13.RAST.CDS.1447 or (Nocardioides_massiliensis_GD13.RAST.CDS.1447 and Nocardioides_massiliensis_GD13.RAST.CDS.1448). MetaNetX MNXR3134.
- 2-Isopropylmaleate + H2O <-> 3-Carboxy-3-hydroxy-4-methylpentanoate in the cytoplasm. 2-isopropylmalate hydratase (EC 4.2.1.33), encoded by Nocardioides_massiliensis_GD13.RAST.CDS.1448 or Nocardioides_massiliensis_GD13.RAST.CDS.1447 or (Nocardioides_massiliensis_GD13.RAST.CDS.1448 and Nocardioides_massiliensis_GD13.RAST.CDS.1447). MetaNetX MNXR3133.
- (R)-2,3-Dihydroxy-3-methylbutanoate + NADP+ <-> (S)-2-Acetolactate + H+ + NADPH in the cytoplasm. ketol-acid reductoisomerase (2,3-dihydroxy-3-methylbutanoate) (EC 1.1.1.86), encoded by Nocardioides_massiliensis_GD13.RAST.CDS.4206. MetaNetX MNXR69294.
- (S)-2-Acetolactate + Thiamine diphosphate <-> Hydroxy ethyl Thiamin diphosphate + Pyruvate in the cytoplasm. 2-Acetolactate pyruvate-lyase (carboxylating) (EC 2.2.1.6), encoded by Nocardioides_massiliensis_GD13.RAST.CDS.4204 and Nocardioides_massiliensis_GD13.RAST.CDS.4205. MetaNetX MNXR70454.
- 2-Oxobutanoate + Hydroxy ethyl Thiamin diphosphate <-> (S)-2-Aceto-2-hydroxybutanoate + Thiamine diphosphate in the cytoplasm. (S)-2-Aceto-2-hydroxybutanoate pyruvate-lyase (carboxylating) (EC 2.2.1.6), encoded by Nocardioides_massiliensis_GD13.RAST.CDS.4204 and Nocardioides_massiliensis_GD13.RAST.CDS.4205. MetaNetX MNXR79679.
- H+ + Pyruvate + Thiamine diphosphate -> CO2 + Hydroxy ethyl Thiamin diphosphate in the cytoplasm. pyruvatethiamin diphosphate acetaldehydetransferase (EC 2.2.1.6), encoded by (Nocardioides_massiliensis_GD13.RAST.CDS.4205 and Nocardioides_massiliensis_GD13.RAST.CDS.4204) or Nocardioides_massiliensis_GD13.RAST.CDS.2429 or (Nocardioides_massiliensis_GD13.RAST.CDS.1214 and Nocardioides_massiliensis_GD13.RAST.CDS.1215). MetaNetX MNXR73600.
- S-Acetyldihydrolipoamide + Thiamine diphosphate -> Hydroxy ethyl Thiamin diphosphate + lipoamide in the cytoplasm. Lipoamide synthase (EC 1.2.4.1), encoded by Nocardioides_massiliensis_GD13.RAST.CDS.2429 or (Nocardioides_massiliensis_GD13.RAST.CDS.1215 and Nocardioides_massiliensis_GD13.RAST.CDS.1214). MetaNetX MNXR79609.
- (S)-2-Acetolactate <-> 2-Oxo-3-hydroxyisovalerate in the cytoplasm. (S)-2-Acetolactate isomerase (EC 5.4.99.3, 1.1.1.86), encoded by Nocardioides_massiliensis_GD13.RAST.CDS.4206. MetaNetX MNXR74397.
- (R)-2,3-Dihydroxy-3-methylbutanoate + NADP+ <-> 2-Oxo-3-hydroxyisovalerate + H+ + NADPH in the cytoplasm. ketol-acid reductoisomerase (2,3-dihydroxy-3-methylbutanoate) (EC 1.1.1.86), encoded by Nocardioides_massiliensis_GD13.RAST.CDS.4206. MetaNetX MNXR74267.
- H2O + L-leucine + NAD+ -> 4-methyl-2-oxopentanoate + H+ + NADH + Ammonium in the cytoplasm. L-leucine:NAD+ oxidoreductase(deaminating) irreversible, encoded by Nocardioides_massiliensis_GD13.RAST.CDS.3496.
- H2O + L-isoleucine + NAD+ -> 3-methyl-2-oxopentanoate + H+ + NADH + Ammonium in the cytoplasm. ile-L[c]:nad[c]+ oxidoreductase(deaminating) irreversible, encoded by Nocardioides_massiliensis_GD13.RAST.CDS.3496.
- 2-methylacetoacetyl-CoA(4-) + CoA -> Acetyl-CoA + Propanoyl-CoA in the cytoplasm. 2-Methylacetyl-CoA thiolase (EC 2.3.1.16), encoded by Nocardioides_massiliensis_GD13.RAST.CDS.4227 or Nocardioides_massiliensis_GD13.RAST.CDS.3170 or Nocardioides_massiliensis_GD13.RAST.CDS.3566 or Nocardioides_massiliensis_GD13.RAST.CDS.798 or Nocardioides_massiliensis_GD13.RAST.CDS.4199 or Nocardioides_massiliensis_GD13.RAST.CDS.2149 or Nocardioides_massiliensis_GD13.RAST.CDS.2248 or Nocardioides_massiliensis_GD13.RAST.CDS.3208 or Nocardioides_massiliensis_GD13.RAST.CDS.1423 or Nocardioides_massiliensis_GD13.RAST.CDS.2849 or Nocardioides_massiliensis_GD13.RAST.CDS.3976 or Nocardioides_massiliensis_GD13.RAST.CDS.3844 or Nocardioides_massiliensis_GD13.RAST.CDS.163 or Nocardioides_massiliensis_GD13.RAST.CDS.3166 or Nocardioides_massiliensis_GD13.RAST.CDS.1096. MetaNetX MNXR342.
- Acetoacetate + Succinyl-CoA -> Acetoacetyl-CoA + Succinate in the cytoplasm. 3-oxoacid CoA-transferase (Succinyl-CoA: acetoacetate) (EC 2.8.3.5), encoded by Nocardioides_massiliensis_GD13.RAST.CDS.2120 or Nocardioides_massiliensis_GD13.RAST.CDS.2121.

Genes: Nocardioides_massiliensis_GD13.RAST.CDS.4206, Nocardioides_massiliensis_GD13.RAST.CDS.4374, Nocardioides_massiliensis_GD13.RAST.CDS.4076, Nocardioides_massiliensis_GD13.RAST.CDS.1213, Nocardioides_massiliensis_GD13.RAST.CDS.2059, Nocardioides_massiliensis_GD13.RAST.CDS.1705, Nocardioides_massiliensis_GD13.RAST.CDS.3106, Nocardioides_massiliensis_GD13.RAST.CDS.4204, Nocardioides_massiliensis_GD13.RAST.CDS.4205, Nocardioides_massiliensis_GD13.RAST.CDS.2429, Nocardioides_massiliensis_GD13.RAST.CDS.1214, Nocardioides_massiliensis_GD13.RAST.CDS.1215, Nocardioides_massiliensis_GD13.RAST.CDS.1862, Nocardioides_massiliensis_GD13.RAST.CDS.978, Nocardioides_massiliensis_GD13.RAST.CDS.3209, Nocardioides_massiliensis_GD13.RAST.CDS.2216, Nocardioides_massiliensis_GD13.RAST.CDS.2860, Nocardioides_massiliensis_GD13.RAST.CDS.3019, Nocardioides_massiliensis_GD13.RAST.CDS.3214, Nocardioides_massiliensis_GD13.RAST.CDS.2577, Nocardioides_massiliensis_GD13.RAST.CDS.396, Nocardioides_massiliensis_GD13.RAST.CDS.2049, Nocardioides_massiliensis_GD13.RAST.CDS.2050, Nocardioides_massiliensis_GD13.RAST.CDS.4222, Nocardioides_massiliensis_GD13.RAST.CDS.4535, Nocardioides_massiliensis_GD13.RAST.CDS.3418, Nocardioides_massiliensis_GD13.RAST.CDS.2051, Nocardioides_massiliensis_GD13.RAST.CDS.3741, Nocardioides_massiliensis_GD13.RAST.CDS.1704, Nocardioides_massiliensis_GD13.RAST.CDS.3215, Nocardioides_massiliensis_GD13.RAST.CDS.2197, Nocardioides_massiliensis_GD13.RAST.CDS.3139, Nocardioides_massiliensis_GD13.RAST.CDS.4567, Nocardioides_massiliensis_GD13.RAST.CDS.3143, Nocardioides_massiliensis_GD13.RAST.CDS.2076, Nocardioides_massiliensis_GD13.RAST.CDS.3278, Nocardioides_massiliensis_GD13.RAST.CDS.3211, Nocardioides_massiliensis_GD13.RAST.CDS.666, Nocardioides_massiliensis_GD13.RAST.CDS.3549, Nocardioides_massiliensis_GD13.RAST.CDS.4075, Nocardioides_massiliensis_GD13.RAST.CDS.3567, Nocardioides_massiliensis_GD13.RAST.CDS.3740, Nocardioides_massiliensis_GD13.RAST.CDS.4214, Nocardioides_massiliensis_GD13.RAST.CDS.4213, Nocardioides_massiliensis_GD13.RAST.CDS.1448, Nocardioides_massiliensis_GD13.RAST.CDS.1447, Nocardioides_massiliensis_GD13.RAST.CDS.3496, Nocardioides_massiliensis_GD13.RAST.CDS.4227, Nocardioides_massiliensis_GD13.RAST.CDS.3170, Nocardioides_massiliensis_GD13.RAST.CDS.3566, Nocardioides_massiliensis_GD13.RAST.CDS.798, Nocardioides_massiliensis_GD13.RAST.CDS.4199, Nocardioides_massiliensis_GD13.RAST.CDS.2149, Nocardioides_massiliensis_GD13.RAST.CDS.2248, Nocardioides_massiliensis_GD13.RAST.CDS.3208, Nocardioides_massiliensis_GD13.RAST.CDS.1423, Nocardioides_massiliensis_GD13.RAST.CDS.2849, Nocardioides_massiliensis_GD13.RAST.CDS.3976, Nocardioides_massiliensis_GD13.RAST.CDS.3844, Nocardioides_massiliensis_GD13.RAST.CDS.163, Nocardioides_massiliensis_GD13.RAST.CDS.3166, Nocardioides_massiliensis_GD13.RAST.CDS.1096, Nocardioides_massiliensis_GD13.RAST.CDS.3069, Nocardioides_massiliensis_GD13.RAST.CDS.3142, Nocardioides_massiliensis_GD13.RAST.CDS.2815, Nocardioides_massiliensis_GD13.RAST.CDS.3141, Nocardioides_massiliensis_GD13.RAST.CDS.4098, Nocardioides_massiliensis_GD13.RAST.CDS.3145, Nocardioides_massiliensis_GD13.RAST.CDS.2120, Nocardioides_massiliensis_GD13.RAST.CDS.2121, Nocardioides_massiliensis_GD13.RAST.CDS.2189